Aminoacyl-tRNA biosynthesis - Bordetella bronchiseptica S798
KEGG pathway bbx00970
Organism: Bordetella bronchiseptica S798 (Prokaryotes > Bacteria > Betaproteobacteria > Bordetella)
Projected from a reference pathway through KEGG orthologs, so not all of it need apply to this organism.
Class: Genetic Information Processing > Translation

[Reactions]
* L-Tyrosine => L-Tyrosyl-tRNA(Tyr). ATP + L-Tyrosine + tRNA(Tyr) <=> AMP + Diphosphate + L-Tyrosyl-tRNA(Tyr) (R02918, EC 6.1.1.1). Catalysed by tyrosyl-tRNA synthetase: tyrS (BBS798_4127).
* L-Alanine => L-Alanyl-tRNA. ATP + L-Alanine + tRNA(Ala) <=> AMP + Diphosphate + L-Alanyl-tRNA (R03038, EC 6.1.1.7). Catalysed by alanyl-tRNA synthetase: alaS (BBS798_3023).
* L-Arginine => L-Arginyl-tRNA(Arg). ATP + L-Arginine + tRNA(Arg) <=> AMP + Diphosphate + L-Arginyl-tRNA(Arg) (R03646, EC 6.1.1.19). Catalysed by arginyl-tRNA synthetase: argS (BBS798_4716).
* L-Asparaginyl-tRNA(Asn) => L-Aspartyl-tRNA(Asn). L-Asparaginyl-tRNA(Asn) + L-Glutamate + Orthophosphate + ADP <=> L-Aspartyl-tRNA(Asn) + L-Glutamine + ATP + H2O (R04212, EC 6.3.5.6). Catalysed by aspartyl-tRNA(Asn)/glutamyl-tRNA(Gln) amidotransferase subunit A: gatA (BBS798_4308), BBS798_4350, BBS798_2827, BBS798_1187, BBS798_0401; aspartyl-tRNA(Asn)/glutamyl-tRNA(Gln) amidotransferase subunit B: gatB (BBS798_4309); aspartyl-tRNA(Asn)/glutamyl-tRNA(Gln) amidotransferase subunit C: gatC (BBS798_4307).
* L-Cysteine => L-Cysteinyl-tRNA(Cys). ATP + L-Cysteine + tRNA(Cys) <=> AMP + Diphosphate + L-Cysteinyl-tRNA(Cys) (R03650, EC 6.1.1.16). Catalysed by cysteinyl-tRNA synthetase: cysS (BBS798_1636).
* L-Glutamine => Glutaminyl-tRNA. ATP + L-Glutamine + tRNA(Gln) <=> AMP + Diphosphate + Glutaminyl-tRNA (R03652, EC 6.1.1.18). Catalysed by glutaminyl-tRNA synthetase: glnS (BBS798_3806).
* Glutaminyl-tRNA => L-Glutamyl-tRNA(Gln). Glutaminyl-tRNA + L-Glutamate + Orthophosphate + ADP <=> L-Glutamyl-tRNA(Gln) + L-Glutamine + ATP + H2O (R03905, EC 6.3.5.7). Catalysed by aspartyl-tRNA(Asn)/glutamyl-tRNA(Gln) amidotransferase subunit A: gatA, BBS798_4350, BBS798_2827, BBS798_1187, BBS798_0401; aspartyl-tRNA(Asn)/glutamyl-tRNA(Gln) amidotransferase subunit B: gatB; aspartyl-tRNA(Asn)/glutamyl-tRNA(Gln) amidotransferase subunit C: gatC.
* Glycine => Glycyl-tRNA(Gly). ATP + Glycine + tRNA(Gly) <=> AMP + Diphosphate + Glycyl-tRNA(Gly) (R03654, EC 6.1.1.14). Catalysed by glycyl-tRNA synthetase alpha chain: glyQ (BBS798_3882); glycyl-tRNA synthetase beta chain: glyS (BBS798_3883).
* L-Histidine => L-Histidyl-tRNA(His). ATP + L-Histidine + tRNA(His) <=> AMP + Diphosphate + L-Histidyl-tRNA(His) (R03655, EC 6.1.1.21). Catalysed by histidyl-tRNA synthetase: hisS (BBS798_3007).
* L-Isoleucine => L-Isoleucyl-tRNA(Ile). ATP + L-Isoleucine + tRNA(Ile) <=> AMP + Diphosphate + L-Isoleucyl-tRNA(Ile) (R03656, EC 6.1.1.5). Catalysed by isoleucyl-tRNA synthetase: ileS (BBS798_2071).
* L-Leucine => L-Leucyl-tRNA. ATP + L-Leucine + tRNA(Leu) <=> AMP + Diphosphate + L-Leucyl-tRNA (R03657, EC 6.1.1.4). Catalysed by leucyl-tRNA synthetase: leuS (BBS798_3209).
* L-Lysine => L-Lysyl-tRNA. ATP + L-Lysine + tRNA(Lys) <=> AMP + Diphosphate + L-Lysyl-tRNA (R03658, EC 6.1.1.6). Catalysed by lysyl-tRNA synthetase, class II: lysS (BBS798_2132).
* L-Methionine => L-Methionyl-tRNA. ATP + L-Methionine + tRNA(Met) <=> AMP + Diphosphate + L-Methionyl-tRNA (R03659, EC 6.1.1.10). Catalysed by methionyl-tRNA synthetase: metG (BBS798_0813).
* L-Methionyl-tRNA + 10-Formyltetrahydrofolate <=> Tetrahydrofolate + N-Formylmethionyl-tRNA (R03940, EC 2.1.2.9). Catalysed by methionyl-tRNA formyltransferase: fmt (BBS798_0243), wbmU (BBS798_0123), wbmR (BBS798_0126), wbmQ (BBS798_0127).
* L-Phenylalanine => L-Phenylalanyl-tRNA(Phe). ATP + L-Phenylalanine + tRNA(Phe) <=> AMP + Diphosphate + L-Phenylalanyl-tRNA(Phe) (R03660, EC 6.1.1.20). Catalysed by phenylalanyl-tRNA synthetase alpha chain: pheS (BBS798_1940); phenylalanyl-tRNA synthetase beta chain: pheT (BBS798_1941).
* L-Proline => L-Prolyl-tRNA(Pro). ATP + L-Proline + tRNA(Pro) <=> AMP + Diphosphate + L-Prolyl-tRNA(Pro) (R03661, EC 6.1.1.15). Catalysed by prolyl-tRNA synthetase: proS (BBS798_4010).
* L-Serine => L-Seryl-tRNA(Ser). ATP + L-Serine + tRNA(Ser) <=> AMP + Diphosphate + L-Seryl-tRNA(Ser) (R03662, EC 6.1.1.11). Catalysed by seryl-tRNA synthetase: BBS798_3688.
* L-Threonine => L-Threonyl-tRNA(Thr). ATP + L-Threonine + tRNA(Thr) <=> AMP + Diphosphate + L-Threonyl-tRNA(Thr) (R03663, EC 6.1.1.3). Catalysed by threonyl-tRNA synthetase: thrS (BBS798_2049).
* L-Tryptophan => L-Tryptophanyl-tRNA(Trp). ATP + L-Tryptophan + tRNA(Trp) <=> AMP + Diphosphate + L-Tryptophanyl-tRNA(Trp) (R03664, EC 6.1.1.2). Catalysed by tryptophanyl-tRNA synthetase: trpS (BBS798_3433).
* L-Valine => L-Valyl-tRNA(Val). ATP + L-Valine + tRNA(Val) <=> AMP + Diphosphate + L-Valyl-tRNA(Val) (R03665, EC 6.1.1.9). Catalysed by valyl-tRNA synthetase: valS (BBS798_3012).
* L-Aspartate => L-Aspartyl-tRNA(Asp). tRNA(Asp) + L-Aspartate + ATP <=> L-Aspartyl-tRNA(Asp) + Diphosphate + AMP (R05577, EC 6.1.1.12). Catalysed by aspartyl-tRNA synthetase: aspS (BBS798_0114).
* L-Glutamate => L-Glutamyl-tRNA(Glu). tRNA(Glu) + L-Glutamate + ATP <=> L-Glutamyl-tRNA(Glu) + Diphosphate + AMP (R05578, EC 6.1.1.17). Catalysed by glutamyl-tRNA synthetase: gltX (BBS798_4148).
* L-Serine => L-Seryl-tRNA(Sec). ATP + L-Serine + tRNA(Sec) <=> AMP + Diphosphate + L-Seryl-tRNA(Sec) (R08218, EC 6.1.1.11). Catalysed by seryl-tRNA synthetase: BBS798_3688.
* L-Seryl-tRNA(Sec) => L-Selenocysteinyl-tRNA(Sec). L-Seryl-tRNA(Sec) + Selenophosphoric acid <=> L-Selenocysteinyl-tRNA(Sec) + Orthophosphate (R08219, EC 2.9.1.1). Catalysed by L-seryl-tRNA(Ser) seleniumtransferase: selA (BBS798_0631).

[Other genes on the map]
* BBS798_t033: tRNA-Ala [K14218]
* BBS798_t012: tRNA-Ala [K14218]
* BBS798_t024: tRNA-Ala [K14218]
* BBS798_t015: tRNA-Ala [K14218]
* BBS798_t038: tRNA-Ala [K14218]
* BBS798_t048: tRNA-Ala [K14218]
* BBS798_t052: tRNA-Arg [K14219]
* BBS798_t016: tRNA-Arg [K14219]
* BBS798_t021: tRNA-Arg [K14219]
* BBS798_t018: tRNA-Arg [K14219]
* BBS798_t022: tRNA-Arg [K14219]
* BBS798_t036: tRNA-Asn [K14220]
* BBS798_t054: tRNA-Asn [K14220]
* BBS798_t010: tRNA-Asp [K14221]
* BBS798_t013: tRNA-Asp [K14221]
* BBS798_t045: tRNA-Cys [K14222]
* BBS798_t009: tRNA-Gln [K14223]
* BBS798_t011: tRNA-Glu [K14224]
* BBS798_t014: tRNA-Glu [K14224]
* BBS798_t043: tRNA-Gly [K14225]
* BBS798_t008: tRNA-Gly [K14225]
* BBS798_t002: tRNA-Gly [K14225]
* BBS798_t044: tRNA-Gly [K14225]
* BBS798_t019: tRNA-His [K14226]
* BBS798_t023: tRNA-Ile [K14227]
* BBS798_t039: tRNA-Ile [K14227]
* BBS798_t049: tRNA-Ile [K14227]
* BBS798_t040: tRNA-Leu [K14228]
* BBS798_t032: tRNA-Leu [K14228]
* BBS798_t041: tRNA-Leu [K14228]
* BBS798_t026: tRNA-Leu [K14228]
* BBS798_t007: tRNA-Leu [K14228]
* BBS798_t027: tRNA-Leu [K14228]
* BBS798_t046: tRNA-Lys [K14229]
* BBS798_t047: tRNA-Lys [K14229]
* BBS798_t035: tRNA-Met [K14230]
* BBS798_t025: tRNA-Met [K14230]
* BBS798_t030: tRNA-Met [K14230]
* BBS798_t034: tRNA-Met [K14230]
* BBS798_t006: tRNA-Phe [K14231]
* BBS798_t029: tRNA-Pro [K14232]
* BBS798_t017: tRNA-Pro [K14232]
* BBS798_t005: tRNA-Pro [K14232]
* BBS798_t051: tRNA-Ser [K14233]
* BBS798_t042: tRNA-Ser [K14233]
* BBS798_t020: tRNA-Ser [K14233]
* BBS798_t003: tRNA-Thr [K14234]
* BBS798_t053: tRNA-Thr [K14234]
* BBS798_t037: tRNA-Thr [K14234]
* BBS798_t004: tRNA-Trp [K14235]
* BBS798_t001: tRNA-Tyr [K14236]
* BBS798_t050: tRNA-Val [K14237]
* BBS798_t031: tRNA-Val [K14237]
* BBS798_t028: tRNA-Val [K14237]

[Compounds on the reference map, across all species]
L-Glutamate; Glycine; L-Alanine; L-Lysine; L-Aspartate; L-Arginine; L-Glutamine; L-Serine; L-Methionine; L-Tryptophan; L-Phenylalanine; L-Tyrosine; L-Cysteine; Tetrahydrofolate; L-Leucine; L-Histidine; L-Proline; L-Asparagine; L-Valine; L-Threonine; 10-Formyltetrahydrofolate; L-Isoleucine; L-Alanyl-tRNA; O-Phospho-L-serine; L-Lysyl-tRNA; L-Leucyl-tRNA; L-Arginyl-tRNA(Arg); Glutaminyl-tRNA; Glycyl-tRNA(Gly); L-Methionyl-tRNA; L-Seryl-tRNA(Ser); L-Valyl-tRNA(Val); L-Prolyl-tRNA(Pro); L-Tyrosyl-tRNA(Tyr); L-Aspartyl-tRNA(Asp); L-Glutamyl-tRNA(Glu); L-Histidyl-tRNA(His); L-Threonyl-tRNA(Thr); L-Cysteinyl-tRNA(Cys); L-Isoleucyl-tRNA(Ile); N-Formylmethionyl-tRNA; L-Asparaginyl-tRNA(Asn); L-Phenylalanyl-tRNA(Phe); L-Tryptophanyl-tRNA(Trp); L-Glutamyl-tRNA(Gln); L-Aspartyl-tRNA(Asn); L-Seryl-tRNA(Sec); L-Selenocysteinyl-tRNA(Sec); L-Pyrrolysine; O-Phosphoseryl-tRNA(Sec); O-Phosphoseryl-tRNA(Cys); L-Pyrrolysyl-tRNA(Pyl)

[Related pathways]
* Alanine, aspartate and glutamate metabolism; Glycine, serine and threonine metabolism; Cysteine and methionine metabolism; Valine, leucine and isoleucine biosynthesis; Lysine biosynthesis; Arginine and proline metabolism; Histidine metabolism; Tryptophan metabolism; Phenylalanine, tyrosine and tryptophan biosynthesis
